MapMan bin: External stimuli response > pathogen > defense mechanisms
Species: Schrenkiella parvula
Database: MapMan bin assignment (PLAZA 5.0)
Identifier: 26.9.3
Parent bin: External stimuli response > pathogen
Child terms with annotated genes: External stimuli response > pathogen > defense mechanisms > systemic acquired resistance (SAR) (17); External stimuli response > pathogen > defense mechanisms > defensin activities (16); External stimuli response > pathogen > defense mechanisms > WRKY33-dependent plant immunity (3); External stimuli response > pathogen > defense mechanisms > pathogen polygalacturonase inhibitor (PGIP) (3)

External stimuli response > pathogen > defense mechanisms > systemic acquired resistance (SAR) (17):
Sp1g17160 Sp2g00470 Sp2g21110 Sp2g25750 Sp3g10470 Sp3g32250 Sp4g03300 Sp4g03570 Sp5g23740 Sp5g28980 Sp6g14950 Sp6g19280 Sp6g35910 Sp6g35920 Sp7g15570 Sp7g24140 Sp7g28900

External stimuli response > pathogen > defense mechanisms > defensin activities (16):
- Sp1g17450
- Sp2g13520
- Sp2g13530
- Sp2g13540
- Sp2g13550
- Sp5g02203
- Sp5g02207
- Sp5g15500
- Sp5g30950
- Sp5g30970
- Sp7g27850
- Sp7g27870
- Sp7g27880
- Sp7g27890
- Sp7g27900
- Sp7g27910

External stimuli response > pathogen > defense mechanisms > WRKY33-dependent plant immunity (3):
Sp4g23480 Sp5g05850 Sp4g20800

External stimuli response > pathogen > defense mechanisms > pathogen polygalacturonase inhibitor (PGIP) (3):
- Sp3g10380
- Sp6g35990
- Sp6g36000
